Lipoprotein biosynthesis (diacylglyceryl transfer) in Bifidobacterium catulorum

Class: Protein modification. Proteins placed by automatic annotation (unreviewed entries).

Member: phosphatidylglycerol--prolipoprotein diacylglyceryl transferase (EC 2.5.1.145). Genes: lgt (DF200_07910, A0A2U2MRC1)
  L-cysteinyl-[prolipoprotein] + a 1,2-diacyl-sn-glycero-3-phospho-(1'-sn-glycerol) = an S-1,2-diacyl-sn-glyceryl-L-cysteinyl-[prolipoprotein] + sn-glycerol 1-phosphate + H(+) [RHEA:56712]
